# D-Amino acid metabolism - Aptenodytes forsteri (emperor penguin)
KEGG pathway afor00470
Organism: Aptenodytes forsteri (emperor penguin) (Eukaryotes > Animals > Birds > other Neoaves)
Projected from a reference pathway through KEGG orthologs, so not all of it need apply to this organism.
Only part of this genome's gene assignments is listed here.
Class: Metabolism > Metabolism of other amino acids

Reactions
* cis-4-Hydroxy-D-proline => 1-Pyrroline-4-hydroxy-2-carboxylate. cis-4-Hydroxy-D-proline + Oxygen <=> 1-Pyrroline-4-hydroxy-2-carboxylate + Hydrogen peroxide (R04221, EC 1.4.3.3). Catalysed by D-amino-acid oxidase: DAO (103902759).
* D-Ornithine => 5-Amino-2-oxopentanoic acid. D-Ornithine + H2O + Oxygen <=> 5-Amino-2-oxopentanoic acid + Ammonia + Hydrogen peroxide (R02457, EC 1.4.3.3). Catalysed by D-amino-acid oxidase: DAO.
* D-Arginine => 5-Guanidino-2-oxopentanoate. D-Arginine + H2O + Oxygen <=> 5-Guanidino-2-oxopentanoate + Ammonia + Hydrogen peroxide (R02923, EC 1.4.3.3). Catalysed by D-amino-acid oxidase: DAO.
* D-Aspartate => Oxaloacetate. D-Aspartate + H2O + Oxygen <=> Oxaloacetate + Ammonia + Hydrogen peroxide (R00359, EC 1.4.3.1). Catalysed by D-aspartate oxidase: DDO (103907061).
* D-Glutamine => D-Glutamate. D-Glutamine + H2O <=> D-Glutamate + Ammonia (R01579, EC 3.5.1.2). Catalysed by glutaminase: GLS (103897186).
* D-Glutamate => 5-Oxo-D-proline. D-Glutamate <=> 5-Oxo-D-proline + H2O (R01583, EC 4.2.1.48). Catalysed by D-glutamate cyclase: DGLUCY (103900294).
* L-Serine <=> D-Serine (R00589, EC 5.1.1.18). Catalysed by serine racemase: SRR (103898081).
* D-Serine <=> Pyruvate. D-Serine <=> Pyruvate + Ammonia (R00221, EC 4.3.1.18). Catalysed by D-serine ammonia-lyase: 103900367.
* D-Proline => 1-Pyrroline-2-carboxylate. D-Proline + Oxygen <=> 1-Pyrroline-2-carboxylate + Hydrogen peroxide (R02894, EC 1.4.3.3). Catalysed by D-amino-acid oxidase: DAO.
